Photosynthesis > photophosphorylation > ATP synthase complex > assembly > assembly factor (CGL160)
Oryza sativa ssp. indica, MapMan bin assignment (PLAZA 5.0)

Identifier: 1.1.9.3.1
Parent bin: Photosynthesis > photophosphorylation > ATP synthase complex > assembly

Genes assigned to this bin (1):
- OsR498G0101741200.01
